(R)-pantothenate biosynthesis in Roseospira marina

Class: Cofactor biosynthesis. Proteins placed by automatic annotation (unreviewed entries).

Sub-pathway: (R)-pantoate from 3-methyl-2-oxobutanoate
Step 1 of 2: 3-methyl-2-oxobutanoate hydroxymethyltransferase (EC 2.1.2.11). Genes: panB (F1188_00080, A0A5M6IFY0)
  (6R)-5,10-methylene-5,6,7,8-tetrahydrofolate + 3-methyl-2-oxobutanoate + H2O = 2-dehydropantoate + (6S)-5,6,7,8-tetrahydrofolate [RHEA:11824]
Step 2 of 2: 2-dehydropantoate 2-reductase (EC 1.1.1.169). Genes: F1188_05950 (A0A5M6IDP7), F1188_04950 (A0A5M6IEX3)
  (R)-pantoate + NADP(+) = 2-dehydropantoate + NADPH + H(+) [RHEA:16233]

Sub-pathway: (R)-pantothenate from (R)-pantoate and beta-alanine
Step 1 of 1: pantoate--beta-alanine ligase (AMP-forming) (EC 6.3.2.1). Genes: panC (F1188_00075, A0A5M6IHU0)
  (R)-pantoate + beta-alanine + ATP = (R)-pantothenate + AMP + diphosphate + H(+) [RHEA:10912]
